alpha-Linolenic acid metabolism - Cyprinodon variegatus (sheepshead minnow)
KEGG pathway cvg00592
Organism: Cyprinodon variegatus (sheepshead minnow) (Eukaryotes > Animals > Fishes > other Teleostei)
The steps and any description are KEGG's general ones. This genome's genes are matched to them by orthology.
Class: Metabolism > Lipid metabolism

Reactions
OPC8-CoA => trans-2-Enoyl-OPC8-CoA. OPC8-CoA + FAD <=> trans-2-Enoyl-OPC8-CoA + FADH2 (R07888, EC 1.3.3.6). Catalysed by acyl-CoA oxidase: acox1 (107100572), acox3 (107104334).
3-Oxo-OPC8-CoA => OPC6-CoA. OPC6-CoA + Acetyl-CoA <=> CoA + 3-Oxo-OPC8-CoA (R07891, EC 2.3.1.16). Catalysed by acetyl-CoA acyltransferase 1: acaa1 (107094433).
OPC6-CoA => trans-2-Enoyl-OPC6-CoA. OPC6-CoA + FAD <=> trans-2-Enoyl-OPC6-CoA + FADH2 (R07892, EC 1.3.3.6). Catalysed by acyl-CoA oxidase: acox1, acox3.
3-Oxo-OPC6-CoA => OPC4-CoA. OPC4-CoA + Acetyl-CoA <=> CoA + 3-Oxo-OPC6-CoA (R07895, EC 2.3.1.16). Catalysed by acetyl-CoA acyltransferase 1: acaa1.
OPC4-CoA => trans-2-Enoyl-OPC4-CoA. OPC4-CoA + FAD <=> trans-2-Enoyl-OPC4-CoA + FADH2 (R07896, EC 1.3.3.6). Catalysed by acyl-CoA oxidase: acox1, acox3.
3-Oxo-OPC4-CoA => (+)-7-Isojasmonic acid CoA. (+)-7-Isojasmonic acid CoA + Acetyl-CoA <=> CoA + 3-Oxo-OPC4-CoA (R07899, EC 2.3.1.16). Catalysed by acetyl-CoA acyltransferase 1: acaa1.
(9Z,12Z,15Z)-Octadecatrienoic acid => Stearidonic acid. (9Z,12Z,15Z)-Octadecatrienoic acid + Reduced acceptor + Oxygen <=> Stearidonic acid + Acceptor + 2 H2O (R07861, EC 1.14.19.-). Catalysed by acyl-CoA 6-desaturase (Delta-6 desaturase): fads2 (107096151), 107096160, 107096161.
Phosphatidylcholine => (9Z,12Z,15Z)-Octadecatrienoic acid. Phosphatidylcholine + H2O <=> 1-Acyl-sn-glycero-3-phosphocholine + (9Z,12Z,15Z)-Octadecatrienoic acid (R07859, EC 3.1.1.4). Catalysed by secretory phospholipase A2: 107081043, pla2g10 (107083037), 107085496, pla2g3 (107086070), 107086825, proca1 (107089928), 107091060, pla2g12a (107094624), 107097125, 107097128, pla2g1b (107097811); phospholipase B1, membrane-associated: 107080756, si:dkey-177p2.18 (107088471), plb1 (107096908); cytosolic phospholipase A2: pla2g4ab (107085950), 107102418; calcium-independent phospholipase A2: pla2g6 (107090080); HRAS-like suppressor 3: 107087109, 107090993, plaat1l (107096837), 107104943, 107104944, 107104996.
Phosphatidylcholine => (9Z,12Z,15Z)-Octadecatrienoic acid. Phosphatidylcholine + H2O <=> 2-Acyl-sn-glycero-3-phosphocholine + (9Z,12Z,15Z)-Octadecatrienoic acid (R07860, EC 3.1.1.32). Catalysed by HRAS-like suppressor 3: 107087109, 107090993, plaat1l, 107104943, 107104944, 107104996.
